Lipoprotein biosynthesis (N-acyl transfer) in Marinitoga piezophila KA3

Class: Protein modification. Proteins placed by automatic annotation (unreviewed entries).

Member: apolipoprotein N-acyltransferase (EC 2.3.1.269). Genes: lnt (Marpi_1395, H2J3Q3)
  N-terminal S-1,2-diacyl-sn-glyceryl-L-cysteinyl-[lipoprotein] + a glycerophospholipid = N-acyl-S-1,2-diacyl-sn-glyceryl-L-cysteinyl-[lipoprotein] + a 2-acyl-sn-glycero-3-phospholipid + H(+) [RHEA:48228]
